Carbohydrate-active enzymes of one genome, by CAZy family (locus or protein name [GenBank protein]).
Glycoside Hydrolases (GH) in 2 proteins; GlycosylTransferases (GT) in 29 proteins; Carbohydrate Esterases (CE) in 1 proteins; Carbohydrate-Binding Modules (CBM) in 1 proteins

GH23 (2): A0Z60_08245 [QOQ97992.1]; A0Z60_04035 [QOQ98835.1]
GT2 (5): A0Z60_01500 [QOQ98293.1]; A0Z60_00095 [QOQ98768.1]; A0Z60_00090 (fragment) [QOQ98767.1]; A0Z60_00075 (fragment) [QOQ98056.1]; A0Z60_00080 (fragment) [QOQ98057.1]
GT2+GT2 (1): A0Z60_00125 [QOQ98769.1]
GT4 (4): A0Z60_01495 [QOQ98292.1]; A0Z60_01050 [QOQ98786.1]; A0Z60_00120 [QOQ98063.1]; A0Z60_01490 [QOQ98291.1]
GT8 (2): A0Z60_01380 [QOQ98278.1]; A0Z60_00100 [QOQ98059.1]
GT9 (3): A0Z60_07850 (WaaF) [QOQ97926.1]; A0Z60_02370 (WaaC) [QOQ98443.1]; A0Z60_02360 [QOQ98441.1]
GT19 (1): A0Z60_01955 (LpxB) [QOQ98371.1]
GT28 (1): A0Z60_05005 [QOQ97432.1]
GT30 (1): A0Z60_04880 (WaaA) (fragment) [QOQ97408.1]
GT51 (1): A0Z60_02900 [QOQ98536.1]
GT56 (1): A0Z60_07555 [QOQ97873.1]
GT66 (2): A0Z60_00830 (fragment) [QOQ98180.1]; A0Z60_02550 [QOQ98472.1]
GT82 (1): A0Z60_00130 [QOQ98064.1]
GT107+GT107 (1): A0Z60_06585 [QOQ97702.1]
GT119 (2): A0Z60_02790 [QOQ98515.1]; A0Z60_02895 [QOQ98535.1]
GTnc (3): A0Z60_07580 [QOQ97877.1]; A0Z60_01755 [QOQ98337.1]; A0Z60_03730 [QOQ98682.1]
CE11 (1): A0Z60_06380 [QOQ97670.1]
CBM47 (1): A0Z60_06655 [QOQ97712.1]

Together, these records describe Helicobacter winghamensis 2015D-0170.